glycerol-3-phosphate to fumarate electron transfer in Roseitalea porphyridii
Subsystem of Roseitalea-porphyridii (paromita98/RECONSTRUCTION-OF-GENOME-SCALE-METABOLIC-MODEL), a genome-scale metabolic model of Roseitalea porphyridii. It holds 13 reactions and 3 genes.

reaction | equation | compartment | EC | gene rule | PMID
glycerol-3-phosphate dehydrogenase (menaquinone 7) | Glycerol-3-phosphate + Menaquinone 7 → Glycerone-phosphate + mql7 | cytosol | 1.1.5.3 | NZ_CP036532_1_2306338_2307807 | -
sn-glycerol 3-phosphate:ubiquinone-8 oxidoreductase | Glycerol-3-phosphate + Ubiquinone-8 → Glycerone-phosphate + Ubiquinol-8 | cytosol | 1.1.5.3 | NZ_CP036532_1_2306338_2307807 | -
glycerol-3-phosphate dehydrogenase (methylmenaquinone 7) | Glycerol-3-phosphate + methylmenaquinone 7 → Glycerone-phosphate + methymenaquinol 7 | cytosol | 1.1.5.3 | NZ_CP036532_1_2306338_2307807 | -
sn-glycerol 3-phosphate:ubiquinone oxidoreductase | Glycerol-3-phosphate + Q → Glycerone-phosphate + QH2 | cytosol | 1.1.5.3 | NZ_CP036532_1_2306338_2307807 | -
sn-glycerol 3-phosphate:quinone oxidoreductase | Glycerol-3-phosphate + Chinone → Glycerone-phosphate + Quinol | cytosol | 1.1.5.3 | NZ_CP036532_1_2306338_2307807 | -
fumarate reductase | Fumarate + Menaquinol 8 → Succinate + Menaquinone 8 | cytosol | 1.3.5.1 | NZ_CP036532_1_3395748_3395062 or NZ_CP036532_1_3399577_3397775 | -
fumarate reductase complex (i.e. FRD, involved in anaerobic respiration, repressed in aerobic respiration) | Succinate + Ubiquinone-8 → Fumarate + Ubiquinol-8 | cytosol | 1.3.5.1 | NZ_CP036532_1_3395748_3395062 or NZ_CP036532_1_3399577_3397775 | -
fumarate reductase | Fumarate + 2-Demethylmenaquinol 8 → Succinate + 2-Demethylmenaquinone 8 | cytosol | 1.3.5.1 | NZ_CP036532_1_3395748_3395062 or NZ_CP036532_1_3399577_3397775 | -
Succinic dehydrogenase | Succinate + Ubiquinone-6 → Fumarate + Ubiquinol-6 | cytosol | 1.3.5.1 | NZ_CP036532_1_3395748_3395062 or NZ_CP036532_1_3399577_3397775 | -
succinate dehydrogenase (menaquinol 7:0 proton) | Fumarate [cytosol] + mql7 [extracellular space] ⇌ Succinate [cytosol] + Menaquinone 7 [extracellular space] | several | 1.3.5.1 | NZ_CP036532_1_3395748_3395062 or NZ_CP036532_1_3399577_3397775 | -
succinate dehydrogenase (methylmenaquinol 7: 0proton) | Fumarate [cytosol] + methymenaquinol 7 [extracellular space] → Succinate [cytosol] + methylmenaquinone 7 [extracellular space] | several | 1.3.5.1 | NZ_CP036532_1_3395748_3395062 or NZ_CP036532_1_3399577_3397775 | -
anaerobic glycerol-3-phosphate dehydrogenase | Glycerol-3-phosphate + 2-Demethylmenaquinone 8 → Glycerone-phosphate + 2-Demethylmenaquinol 8 | cytosol | 1.1.5.3 | NZ_CP036532_1_2306338_2307807 | -
glycerol-3-phosphate dehydrogenase (menaquinone-8) | Glycerol-3-phosphate + Menaquinone 8 → Glycerone-phosphate + Menaquinol 8 | cytosol | 1.1.5.3 | NZ_CP036532_1_2306338_2307807 | -

Genes: NZ_CP036532_1_2306338_2307807, NZ_CP036532_1_3395748_3395062, NZ_CP036532_1_3399577_3397775